EMBL GEMs Aminobacterium mobile DSM 12262: Pyrimidine catabolism
Organism: Aminobacterium mobile DSM 12262
3 reactions and 1 gene.
The model file names no subsystems; reactions are grouped by the subsystem or pathway that their identifiers have in BiGG, VMH, KEGG or MetaCyc, so a group may be only a fragment of its pathway.

reaction | equation | compartment | EC | gene rule | PMID
Dihydropyrimidinase (5,6-dihydrouracil) | 5,6-dihydrouracil + H2O => H+ + N-Carbamoyl-beta-alanine | cytosol | 3.5.2.2 | - | -
B-ureidopropionase | 2 H+ + H2O + N-Carbamoyl-beta-alanine => Beta-Alanine + CO2 + Ammonium | cytosol | 3.5.1.6 | WP_024822207.1 | -
Dihydrouracil dehydrogenase (NADP) | 5,6-dihydrouracil + NADP+ <=> H+ + NADPH + Uracil | cytosol | 1.3.1.2 | - | -